Organism: Corynebacterium terpenotabidum Y-11. Proteins placed by automatic annotation (unreviewed entries).

Other members. Genes: A606_03530 (S4XB57), A606_03540 (S4XCV4)

Pathway: isopentenyl diphosphate biosynthesis via mevalonate pathway (isoprenoid biosynthesis) in Corynebacterium terpenotabidum Y-11.
